Organism: Apaloderma vittatum. Proteins placed by automatic annotation (unreviewed entries).

Sub-pathway: deamido-NAD(+) from nicotinate D-ribonucleotide
Step 1 of 1: nicotinate-nucleotide adenylyltransferase (EC 2.7.7.18); nicotinamide-nucleotide adenylyltransferase (EC 2.7.7.1). Genes: N311_11598 (A0A091NAP5), N311_03223 (A0A091NM65)
  nicotinate beta-D-ribonucleotide + ATP + H(+) = deamido-NAD(+) + diphosphate [RHEA:22860]
  beta-nicotinamide D-ribonucleotide + ATP + H(+) = diphosphate + NAD(+) [RHEA:21360]

Sub-pathway: nicotinamide D-ribonucleotide from 5-phospho-alpha-D-ribose 1-diphosphate and nicotinamide
Step 1 of 1: nicotinamide phosphoribosyltransferase (EC 2.4.2.12). Genes: N311_11506 (A0A091NR39)
  beta-nicotinamide D-ribonucleotide + diphosphate = 5-phospho-alpha-D-ribose 1-diphosphate + nicotinamide + H(+) [RHEA:16149]

Sub-pathway: quinolinate from L-kynurenine
Step 1 of 3: kynurenine 3-monooxygenase (EC 1.14.13.9). Genes: KMO (N311_09909, A0A091NLC5)
  L-kynurenine + NADPH + O2 + H(+) = 3-hydroxy-L-kynurenine + NADP(+) + H2O [RHEA:20545]

Pathway: NAD(+) biosynthesis (cofactor biosynthesis) in Apaloderma vittatum.
